IMP biosynthesis via salvage pathway in Bipolaris sorokiniana ND90Pr

Class: Purine metabolism. Proteins placed by automatic annotation (unreviewed entries).

Other members. Genes: COCSADRAFT_338729 (M2R8D0)
